Pathway: Peroxisome - Colletes gigas
KEGG pathway cgig04146
Organism: Colletes gigas (Eukaryotes > Animals > Insects > Hymenoptera)
Projected from a reference pathway through KEGG orthologs, so not all of it need apply to this organism.
Class: Cellular Processes > Transport and catabolism

Peroxisomes are essential organelles that play a key role in redox signalling and lipid homeostasis. They contribute to many crucial metabolic processes such as fatty acid oxidation, biosynthesis of ether lipids and free radical detoxification. The biogenesis of peroxisomes starts with the early peroxins PEX3, PEX16 and PEX19 and proceeds via several steps. The import of membrane proteins into peroxisomes needs PEX19 for recognition, targeting and insertion via docking at PEX3. Matrix proteins in the cytosol are recognized by peroxisomal targeting signals (PTS) and transported to the docking complex at the peroxisomal membrane. Peroxisomes' deficiencies lead to severe and often fatal inherited peroxisomal disorders (PD). PDs are usually classified in two groups. The first group is disorders of peroxisome biogenesis which include Zellweger syndrome, and the second group is single peroxisomal enzyme deficiencies.

Interactions and regulation (reference wiring, genes placed by orthology):
Pex1 is linked to Pex6 (relation type not given).
Pex13 is linked to Pex14 (relation type not given).
Pex5 is linked to Pex14 (relation type not given).

Genes:
Idh (122404921): isocitrate dehydrogenase [NADP] cytoplasmic [K00031; EC 1.1.1.42]
ry (122397030): xanthine dehydrogenase isoform X1 [K00106; EC 1.17.1.4, 1.17.3.2]
122401038: indole-3-acetaldehyde oxidase-like [K00106; EC 1.17.1.4, 1.17.3.2]
122401598: peroxisomal acyl-coenzyme A oxidase 3-like [K00232; EC 1.3.3.6]
122405492: probable peroxisomal acyl-coenzyme A oxidase 1 isoform X1 [K00232; EC 1.3.3.6]
Daao1 (122395668): D-aspartate oxidase [K00272; EC 1.4.3.1]
Daao2 (122397827): D-aspartate oxidase [K00273; EC 1.4.3.3]
Phyhd1 (122395221): phytanoyl-CoA dioxygenase domain-containing protein 1 homolog isoform X1 [K00477; EC 1.14.11.18]
122398422: phytanoyl-CoA dioxygenase, peroxisomal-like isoform X1 [K00477; EC 1.14.11.18]
Dhap-at (122395620): dihydroxyacetone phosphate acyltransferase isoform X1 [K00649; EC 2.3.1.42]
Agps (122395005): alkyldihydroxyacetonephosphate synthase isoform X1 [K00803; EC 2.5.1.26]
Agxt (122395033): alanine--glyoxylate aminotransferase [K00830; EC 2.6.1.44, 2.6.1.45, 2.6.1.51]
gny (122396398): mevalonate kinase [K00869; EC 2.7.1.36]
122397275: malonyl-CoA decarboxylase, mitochondrial-like [K01578; EC 4.1.1.9]
Hmgcl (122405554): hydroxymethylglutaryl-CoA lyase, mitochondrial [K01640; EC 4.1.3.4]
Amacr (122398377): alpha-methylacyl-CoA racemase [K01796; EC 5.1.99.4]
Acsl (122401205): long-chain-fatty-acid--CoA ligase 3 isoform X1 [K01897; EC 6.2.1.3]
122403208: long-chain-fatty-acid--CoA ligase 1 isoform X1 [K01897; EC 6.2.1.3]
Cat (122400503): catalase isoform X1 [K03781; EC 1.11.1.6]
Sod2 (122404638): superoxide dismutase [Mn], mitochondrial [K04564; EC 1.15.1.1]
Sod1 (122396488): superoxide dismutase [Cu-Zn] [K04565; EC 1.15.1.1]
122396636: superoxide dismutase [Cu-Zn], chloroplastic-like isoform X1 [K04565; EC 1.15.1.1]
ABCD (122396073): ATP-binding cassette sub-family D member [K05676; EC 7.6.2.4]
Pmp70 (122404104): ATP-binding cassette sub-family D member 3 [K05677; EC 7.6.2.4]
Pex2 (122398253): peroxisome biogenesis factor 2 [K06664; EC 2.3.2.27, 2.3.2.36]
ScpX (122395357): sterol carrier protein 2 [K08764; EC 2.3.1.176]
122401571: dehydrogenase/reductase SDR family member 4 [K11147; EC 1.1.-.-]
Prx5 (122401872): peroxiredoxin-5, mitochondrial [K11187; EC 1.11.1.24]
Hao (122399051): peroxisomal (S)-2-hydroxy-acid oxidase GLO5 [K11517; EC 1.1.3.15]
Hacl (122404927): 2-hydroxyacyl-CoA lyase 1 isoform X1 [K12261; EC 4.1.2.63]
122400379: delta(3,5)-Delta(2,4)-dienoyl-CoA isomerase, mitochondrial isoform X1 [K12663; EC 5.3.3.21]
122404230: enoyl-CoA delta isomerase 2 [K13239; EC 5.3.3.8]
Pmvk (122396485): phosphomevalonate kinase [K13273; EC 2.7.4.2]
Prx2 (122396370): peroxiredoxin 1 [K13279; EC 1.11.1.24]
Pex16 (122402331): peroxin-16 [K13335]
Pex3 (122402626): peroxin-3 [K13336]
Pex19 (122395931): peroxin-19 [K13337]
Pex1 (122399605): peroxin-1 [K13338; EC 3.6.4.-]
Pex6 (122400042): peroxin-6 [K13339; EC 3.6.4.-]
Pex5 (122397565): peroxin-5 [K13342]
Pex14 (122404968): peroxin-14 [K13343]
Pex13 (122399241): peroxin-13 [K13344]
Pex12 (122402977): peroxisome assembly protein 12 [K13345]
Pex10 (122396384): peroxisome biogenesis factor 10 isoform X1 [K13346; EC 2.3.2.27]
122400840: peroxisomal membrane protein 2 [K13347]
122398589: mpv17-like protein [K13348]
122395190: Mpv17-like protein [K13349]
Pex11ab (122402842): peroxin-11B [K13352]
Pex11c (122394803): peroxin-11C [K13353]
PMP34 (122395102): solute carrier family 25 (peroxisomal adenine nucleotide transporter), member 17 [K13354]
122400156: nucleoside diphosphate-linked moiety X motif 19-like isoform X1 [K13355; EC 3.6.1.77]
122401476: fatty acyl-CoA reductase 1-like [K13356; EC 1.2.1.84]
122401536: putative fatty acyl-CoA reductase CG5065 [K13356; EC 1.2.1.84]
122401768: putative fatty acyl-CoA reductase CG5065 [K13356; EC 1.2.1.84]
122401769: putative fatty acyl-CoA reductase CG8306 [K13356; EC 1.2.1.84]
122401821: putative fatty acyl-CoA reductase CG5065 [K13356; EC 1.2.1.84]
122401823: putative fatty acyl-CoA reductase CG5065 isoform X1 [K13356; EC 1.2.1.84]
122402062: fatty acyl-CoA reductase wat-like [K13356; EC 1.2.1.84]
FAR1 (122403302): putative fatty acyl-CoA reductase CG5065 [K13356; EC 1.2.1.84]
122403315: fatty acyl-CoA reductase wat-like [K13356; EC 1.2.1.84]
122404182: LOW QUALITY PROTEIN: fatty acyl-CoA reductase wat-like [K13356; EC 1.2.1.84]
122404191: LOW QUALITY PROTEIN: fatty acyl-CoA reductase wat-like [K13356; EC 1.2.1.84]
122404192: fatty acyl-CoA reductase wat-like [K13356; EC 1.2.1.84]
122404193: fatty acyl-CoA reductase wat-like [K13356; EC 1.2.1.84]
122405489: fatty acyl-CoA reductase wat-like [K13356; EC 1.2.1.84]
122405490: fatty acyl-CoA reductase wat-like [K13356; EC 1.2.1.84]
122405560: putative fatty acyl-CoA reductase CG5065 [K13356; EC 1.2.1.84]
